LPS lipid A biosynthesis in Vagococcus entomophilus

Class: Bacterial outer membrane biogenesis. Proteins placed by automatic annotation (unreviewed entries).

Member: UDP-N-acetylglucosamine diphosphorylase (EC 2.7.7.23); glucosamine-1-phosphate N-acetyltransferase (EC 2.3.1.157). Genes: glmU (CBF30_08060, A0A430AHE3)
  N-acetyl-alpha-D-glucosamine 1-phosphate + UTP + H(+) = UDP-N-acetyl-alpha-D-glucosamine + diphosphate [RHEA:13509]
  alpha-D-glucosamine 1-phosphate + acetyl-CoA = N-acetyl-alpha-D-glucosamine 1-phosphate + CoA + H(+) [RHEA:13725]
